Molybdopterin biosynthesis in Xiphophorus maculatus

Class: Cofactor biosynthesis. Proteins placed by automatic annotation (unreviewed entries).

Member: molybdopterin synthase (EC 2.8.1.12). Genes: MOCS2 (A0A3B5QSJ9)
  2 [molybdopterin-synthase sulfur-carrier protein]-C-terminal-Gly-aminoethanethioate + cyclic pyranopterin phosphate + H2O = molybdopterin + 2 [molybdopterin-synthase sulfur-carrier protein]-C-terminal Gly-Gly + 2 H(+) [RHEA:26333]
Member: molybdopterin molybdotransferase (EC 2.10.1.1); molybdopterin adenylyltransferase (EC 2.7.7.75). Genes: ENSXMAG00000000175.2 (M3ZDA3), ENSXMAG00000017179.2 (M4AS29)
  adenylyl-molybdopterin + molybdate = Mo-molybdopterin + AMP + H(+) [RHEA:35047]
  molybdopterin + ATP + H(+) = adenylyl-molybdopterin + diphosphate [RHEA:31331]
Member: molybdopterin-synthase adenylyltransferase (EC 2.7.7.80); molybdopterin synthase sulfurtransferase (EC 2.8.1.11). Genes: MOCS3 (M4AXJ4)
  [molybdopterin-synthase sulfur-carrier protein]-C-terminal Gly-Gly + ATP + H(+) = [molybdopterin-synthase sulfur-carrier protein]-C-terminal Gly-Gly-AMP + diphosphate [RHEA:43616]
  [molybdopterin-synthase sulfur-carrier protein]-C-terminal Gly-Gly-AMP + S-sulfanyl-L-cysteinyl-[cysteine desulfurase] + AH2 = [molybdopterin-synthase sulfur-carrier protein]-C-terminal-Gly-aminoethanethioate + L-cysteinyl-[cysteine desulfurase] + A + AMP + 2 H(+) [RHEA:48612]
Member: cyclic pyranopterin monophosphate synthase (EC 4.6.1.17); GTP 3',8-cyclase (EC 4.1.99.22). Genes: ENSXMAG00000018544.2 (M4AVT5)
  (8S)-3',8-cyclo-7,8-dihydroguanosine 5'-triphosphate = cyclic pyranopterin phosphate + diphosphate [RHEA:49580]
  GTP + AH2 + S-adenosyl-L-methionine = (8S)-3',8-cyclo-7,8-dihydroguanosine 5'-triphosphate + 5'-deoxyadenosine + L-methionine + A + H(+) [RHEA:49576]
Other members. Genes: ENSXMAG00000025129.1 (A0A3B5QDE5)
